A KEGG organism pathway
Organism: Paramormyrops kingsleyae (Eukaryotes > Animals > Fishes > other Teleostei)
The steps and any description are KEGG's general ones. This genome's genes are matched to them by orthology.

Reaction sequence 1
Step 1: Choline => Choline phosphate. ATP + Choline <=> ADP + Choline phosphate (R01021, EC 2.7.1.32). Catalysed by choline/ethanolamine kinase: chkb (111842366), chka (111859435).
Step 2: Choline phosphate => CDP-choline. CTP + Choline phosphate <=> Diphosphate + CDP-choline (R01890, EC 2.7.7.15). Catalysed by choline-phosphate cytidylyltransferase: pcyt1ba (111835792), pcyt1aa (111836646), 111857263.
Step 3: CDP-choline => Phosphatidylcholine. CDP-choline + 1,2-Diacyl-sn-glycerol <=> CMP + Phosphatidylcholine (R01321, EC 2.7.8.2). Catalysed by diacylglycerol cholinephosphotransferase: 111842712, chpt1 (111846553); choline/ethanolamine phosphotransferase: 111834348, cept1 (111858928).

Reaction sequence 2
Step 1: Phosphatidylethanolamine => Phosphatidyl-N-methylethanolamine. S-Adenosyl-L-methionine + Phosphatidylethanolamine <=> S-Adenosyl-L-homocysteine + Phosphatidyl-N-methylethanolamine (R02056, EC 2.1.1.17). Catalysed by phosphatidylethanolamine/phosphatidyl-N-methylethanolamine N-methyltransferase: pemt (111860606).
Step 2: Phosphatidyl-N-methylethanolamine => Phosphatidyl-N-dimethylethanolamine. S-Adenosyl-L-methionine + Phosphatidyl-N-methylethanolamine <=> S-Adenosyl-L-homocysteine + Phosphatidyl-N-dimethylethanolamine (R03424, EC 2.1.1.71). Catalysed by phosphatidylethanolamine/phosphatidyl-N-methylethanolamine N-methyltransferase: pemt.
Step 3: Phosphatidyl-N-dimethylethanolamine => Phosphatidylcholine. S-Adenosyl-L-methionine + Phosphatidyl-N-dimethylethanolamine <=> S-Adenosyl-L-homocysteine + Phosphatidylcholine (R01320, EC 2.1.1.71). Catalysed by phosphatidylethanolamine/phosphatidyl-N-methylethanolamine N-methyltransferase: pemt.

Reaction sequence 3
Step 1: Ethanolamine => Ethanolamine phosphate. ATP + Ethanolamine <=> ADP + Ethanolamine phosphate (R01468, EC 2.7.1.82). Catalysed by ethanolamine kinase: 111840559, etnk1 (111846526), etnk2 (111857811); choline/ethanolamine kinase: chkb, chka.
Step 2: Ethanolamine phosphate => CDP-ethanolamine. CTP + Ethanolamine phosphate <=> Diphosphate + CDP-ethanolamine (R02038, EC 2.7.7.14). Catalysed by ethanolamine-phosphate cytidylyltransferase: 111836840, 111846616.
Step 3: CDP-ethanolamine => Phosphatidylethanolamine. CDP-ethanolamine + 1,2-Diacyl-sn-glycerol <=> CMP + Phosphatidylethanolamine (R02057, EC 2.7.8.1). Catalysed by ethanolaminephosphotransferase: selenoi (111851561), 111860060; choline/ethanolamine phosphotransferase: 111834348, cept1.

Reaction sequence 4 (genes listed for only part of it)
Step 1: Phosphatidate => CDP-diacylglycerol. CTP + Phosphatidate <=> Diphosphate + CDP-diacylglycerol (R01799, EC 2.7.7.41). Catalysed by phosphatidate cytidylyltransferase: cds2 (111839449), 111848608, 111849797.
Step 2: CDP-diacylglycerol => Phosphatidylserine. Reaction R01800. No gene is listed for this step.
Step 3: Phosphatidylserine => Phosphatidylethanolamine. Phosphatidylserine <=> Phosphatidylethanolamine + CO2 (R02055, EC 4.1.1.65). Catalysed by phosphatidylserine decarboxylase: pisd (111847471).

Further reactions
Choline => Acetylcholine. Acetyl-CoA + Choline <=> CoA + Acetylcholine (R01023, EC 2.3.1.6). Catalysed by choline O-acetyltransferase: chata (111859565).
Acetylcholine => Choline. Acetylcholine + H2O <=> Choline + Acetate (R01026, EC 3.1.1.7). Catalysed by acetylcholinesterase: ache (111846325).
Choline phosphate => Choline. Choline phosphate + H2O <=> Choline + Orthophosphate (R06871, EC 3.1.3.75). Catalysed by phosphoethanolamine/phosphocholine phosphatase: 111856024, 111856092.
Phosphatidylcholine => Phosphatidate. Phosphatidylcholine + H2O <=> Phosphatidate + Choline (R01310, EC 3.1.4.4). Catalysed by phospholipase D1/2: pld1a (111850486), 111853476, pld2 (111860820); phospholipase D3/4: 111838887, pld3 (111844102).
Phosphatidate => 1,2-Diacyl-sn-glycerol. Phosphatidate + H2O <=> 1,2-Diacyl-sn-glycerol + Orthophosphate (R02239, EC 3.1.3.4). Catalysed by phospholipid phosphatase: 111834893, 111836606, 111847598, 111849232, plpp1a (111849994), plpp1b (111856592), 111859931, plpp2b (111860148); phosphatidate phosphatase LPIN: lpin1 (111841284), 111852540, lpin1a (111855372), 111856414, lpin2 (111857746); diacylglycerol diphosphate phosphatase / phosphatidate phosphatase: plpp4 (111839945), plpp5 (111857593).
1,2-Diacyl-sn-glycerol => Phosphatidate. ATP + 1,2-Diacyl-sn-glycerol <=> ADP + Phosphatidate (R02240, EC 2.7.1.107). Catalysed by diacylglycerol kinase (ATP): dgke (111833578), 111836394, dgkd (111837883), 111838248, dgkb (111839079), dgkaa (111840347), 111846646, dgkh (111850084), 111851749, dgkq (111853955), dgkab (111855117), 111856913, 111858227, dgki (111859035).
Phosphatidylcholine => 1-Acyl-sn-glycero-3-phosphocholine. Phosphatidylcholine + H2O <=> 1-Acyl-sn-glycero-3-phosphocholine + Fatty acid (R01315, EC 3.1.1.4). Catalysed by secretory phospholipase A2: pla2g10 (111836863), pla2g12a (111837404), 111839311, 111839332, pla2g3 (111842047), 111845574, proca1 (111847152), 111849592, pla2g1b (111858678); phospholipase B1, membrane-associated: 111838841, plb1 (111841926), 111850674; cytosolic phospholipase A2: 111840084, 111840085, pla2g4aa (111841019); calcium-independent phospholipase A2: pla2g6 (111845293); HRAS-like suppressor 3: 111844366, 111844367, 111846286, 111852983, 111857708, 111857713.
1-Acyl-sn-glycero-3-phosphocholine => Phosphatidylcholine. Acyl-CoA + 1-Acyl-sn-glycero-3-phosphocholine <=> CoA + Phosphatidylcholine (R01318, EC 2.3.1.23). Catalysed by lysophosphatidylcholine acyltransferase / lyso-PAF acetyltransferase: lpcat2 (111832723), lpcat1 (111844666); lysophospholipid acyltransferase: lpcat4 (111856453); lysophospholipid acyltransferase 5: lpcat3 (111835371).
Phosphatidylcholine => 2-Acyl-sn-glycero-3-phosphocholine. Phosphatidylcholine + H2O <=> 2-Acyl-sn-glycero-3-phosphocholine + Fatty acid (R01316, EC 3.1.1.32). Catalysed by HRAS-like suppressor 3: 111844366, 111844367, 111846286, 111852983, 111857708, 111857713.
Phosphatidylcholine => 1-Acyl-sn-glycero-3-phosphocholine. Phosphatidylcholine + Sterol <=> 1-Acyl-sn-glycero-3-phosphocholine + Steryl ester (R02114, EC 2.3.1.43). Catalysed by lecithin-cholesterol acyltransferase: lcat (111859180).
1-Acyl-sn-glycero-3-phosphocholine => sn-Glycero-3-phosphocholine. 1-Acyl-sn-glycero-3-phosphocholine + H2O <=> sn-Glycero-3-phosphocholine + Fatty acid (R02746, EC 3.1.1.5). Catalysed by lysophospholipase I: lypla1 (111857752); lysophospholipase III: pla2g15 (111859191); phospholipase B1, membrane-associated: 111838841, plb1, 111850674; lysophospholipid hydrolase: pnpla6 (111834642), 111853985, pnpla7b (111858741).
sn-Glycero-3-phosphocholine => sn-Glycerol 3-phosphate + Choline. sn-Glycero-3-phosphocholine + H2O <=> Choline + sn-Glycerol 3-phosphate (R01030, EC 3.1.4.2). Catalysed by glycerophosphocholine phosphodiesterase GPCPD1: gpcpd1 (111837604); glycerophosphocholine phosphodiesterase: gdpd5b (111838271).
sn-Glycerol 3-phosphate <=> Glycerone phosphate. sn-Glycerol 3-phosphate + NAD+ <=> Glycerone phosphate + NADH + H+ (R00842, EC 1.1.1.8). Catalysed by glycerol-3-phosphate dehydrogenase (NAD+): gpd1 (111835268), 111844696, gpd1l (111857842).
Glycerone phosphate => Acylglycerone phosphate. Acyl-CoA + Glycerone phosphate <=> CoA + Acylglycerone phosphate (R01013, EC 2.3.1.42). Catalysed by glyceronephosphate O-acyltransferase: gnpat (111836156), gnpat2 (111841285).
1-Acyl-sn-glycerol 3-phosphate => Phosphatidate. Phosphatidate + CoA <=> 1-Acyl-sn-glycerol 3-phosphate + Acyl-CoA (R02241, EC 2.3.1.51). Catalysed by lysophosphatidate acyltransferase: 111833392, agpat2 (111847089); lysocardiolipin and lysophospholipid acyltransferase: lclat1 (111834223); lysophospholipid acyltransferase 1/2: mboat1 (111845341), mboat2b (111850690), mboat2a (111857918); lysophosphatidic acid acyltransferase / lysophosphatidylinositol acyltransferase: agpat3 (111834052), agpat4 (111853414); lysophosphatidiate acyltransferase: agpat5 (111852800).
sn-Glycerol 3-phosphate <=> Glycerone phosphate. sn-Glycerol 3-phosphate + FAD <=> Glycerone phosphate + FADH2 (R00848, EC 1.1.5.3). Catalysed by glycerol-3-phosphate dehydrogenase: 111858359, gpd2 (111859821).
sn-Glycerol 3-phosphate => 1-Acyl-sn-glycerol 3-phosphate. sn-Glycerol 3-phosphate + Acyl-CoA <=> 1-Acyl-sn-glycerol 3-phosphate + CoA (R00851, EC 2.3.1.15). Catalysed by glycerol-3-phosphate O-acyltransferase 1/2: gpat2 (111857478), gpam (111858159); glycerol-3-phosphate O-acyltransferase 3/4: gpat4 (111838221), gpat3 (111842131), gpat3 (111856681), 111857326.
CDP-glycerol => sn-Glycerol 3-phosphate. CDP-glycerol + H2O <=> CMP + sn-Glycerol 3-phosphate (R00855, EC 3.6.1.16). Catalysed by manganese-dependent ADP-ribose/CDP-alcohol diphosphatase: adprm (111856920).
Phosphatidylcholine => Phosphatidylserine. Phosphatidylcholine + L-Serine <=> Phosphatidylserine + Choline (R07377). Catalysed by phosphatidylserine synthase 1: ptdss1 (111834095), 111850441.
Phosphatidylserine => 2-Acyl-sn-glycero-3-phosphoserine. Phosphatidylserine + H2O <=> 2-Acyl-sn-glycero-3-phosphoserine + Fatty acid (R04034, EC 3.1.1.111, 3.1.1.32). Catalysed by phosphatidylserine sn-1 acylhydrolase: pla1a (111856869); HRAS-like suppressor 3: 111844366, 111844367, 111846286, 111852983, 111857708, 111857713.
2-Acyl-sn-glycero-3-phosphocholine => sn-Glycero-3-phosphocholine. 2-Acyl-sn-glycero-3-phosphocholine + H2O <=> sn-Glycero-3-phosphocholine + Fatty acid (R02747, EC 3.1.1.5). Catalysed by lysophospholipase II: lypla2 (111854221); phospholipase B1, membrane-associated: 111838841, plb1, 111850674; lysophospholipid hydrolase: pnpla6, 111853985, pnpla7b.
Phosphatidylethanolamine => Phosphatidate. Phosphatidylethanolamine + H2O <=> Ethanolamine + Phosphatidate (R02051, EC 3.1.4.4). Catalysed by phospholipase D1/2: pld1a, 111853476, pld2; phospholipase D3/4: 111838887, pld3.
Phosphatidylethanolamine => Ethanolamine phosphate + 1,2-Diacyl-sn-glycerol. Phosphatidylethanolamine + H2O <=> 1,2-Diacyl-sn-glycerol + Ethanolamine phosphate (R02052, EC 3.1.4.62). Catalysed by sphingomyelin synthase / ceramide phosphoethanolamine synthase / phosphatidylethanolamine phospholipase C: sgms2a (111837332), 111852109, sgms1b (111853656); ceramide phosphoethanolamine synthase / phosphatidylethanolamine phospholipase C: samd8a (111836637).
Ethanolamine phosphate => Acetaldehyde. Ethanolamine phosphate + H2O <=> Acetaldehyde + Ammonia + Orthophosphate (R00748, EC 4.2.3.2). Catalysed by ethanolamine-phosphate phospho-lyase: etnppl (111852760).
Ethanolamine phosphate => N-Methylethanolamine phosphate. S-Adenosyl-L-methionine + Ethanolamine phosphate <=> S-Adenosyl-L-homocysteine + N-Methylethanolamine phosphate (R02037, EC 2.1.1.103). Catalysed by phosphoethanolamine N-methyltransferase: pmt (111851977).
N-Methylethanolamine phosphate => Phosphodimethylethanolamine. S-Adenosyl-L-methionine + N-Methylethanolamine phosphate <=> S-Adenosyl-L-homocysteine + Phosphodimethylethanolamine (R06868, EC 2.1.1.103). Catalysed by phosphoethanolamine N-methyltransferase: pmt.
Phosphodimethylethanolamine => Choline phosphate. S-Adenosyl-L-methionine + Phosphodimethylethanolamine <=> S-Adenosyl-L-homocysteine + Choline phosphate (R06869, EC 2.1.1.103). Catalysed by phosphoethanolamine N-methyltransferase: pmt.
Ethanolamine phosphate => Ethanolamine. Ethanolamine phosphate + H2O <=> Ethanolamine + Orthophosphate (R06870, EC 3.1.3.75). Catalysed by phosphoethanolamine/phosphocholine phosphatase: 111856024, 111856092.
Phosphatidylethanolamine => 1-Acyl-sn-glycero-3-phosphoethanolamine. Phosphatidylethanolamine + H2O <=> 1-Acyl-sn-glycero-3-phosphoethanolamine + Fatty acid (R02053, EC 3.1.1.4). Catalysed by secretory phospholipase A2: pla2g10, pla2g12a, 111839311, 111839332, pla2g3, 111845574, proca1, 111849592, pla2g1b; phospholipase B1, membrane-associated: 111838841, plb1, 111850674; cytosolic phospholipase A2: 111840084, 111840085, pla2g4aa; calcium-independent phospholipase A2: pla2g6; HRAS-like suppressor 3: 111844366, 111844367, 111846286, 111852983, 111857708, 111857713.
1-Acyl-sn-glycero-3-phosphoethanolamine => sn-Glycero-3-phosphoethanolamine. 1-Acyl-sn-glycero-3-phosphoethanolamine + H2O <=> Fatty acid + sn-Glycero-3-phosphoethanolamine (R03416, EC 3.1.1.5). Catalysed by lysophospholipase I: lypla1; phospholipase B1, membrane-associated: 111838841, plb1, 111850674; lysophospholipid hydrolase: pnpla6, 111853985, pnpla7b.
sn-Glycero-3-phosphoethanolamine => Ethanolamine + sn-Glycerol 3-phosphate. sn-Glycero-3-phosphoethanolamine + H2O <=> Ethanolamine + sn-Glycerol 3-phosphate (R01470, EC 3.1.4.2). Catalysed by glycerophosphocholine phosphodiesterase GPCPD1: gpcpd1; glycerophosphocholine phosphodiesterase: gdpd5b.
1-Acyl-sn-glycero-3-phosphoethanolamine => Phosphatidylethanolamine. Phosphatidylethanolamine + CoA <=> 1-Acyl-sn-glycero-3-phosphoethanolamine + Acyl-CoA (R04480, EC 2.3.1.23). Catalysed by lysophospholipid acyltransferase: lpcat4; lysophospholipid acyltransferase 5: lpcat3; lysophospholipid acyltransferase 1/2: mboat1, mboat2b, mboat2a.
Phosphatidylethanolamine => 2-Acyl-sn-glycero-3-phosphoethanolamine. Phosphatidylethanolamine + H2O <=> 2-Acyl-sn-glycero-3-phosphoethanolamine + Fatty acid (R02054, EC 3.1.1.32). Catalysed by HRAS-like suppressor 3: 111844366, 111844367, 111846286, 111852983, 111857708, 111857713.
2-Acyl-sn-glycero-3-phosphoethanolamine => sn-Glycero-3-phosphoethanolamine. 2-Acyl-sn-glycero-3-phosphoethanolamine + H2O <=> Fatty acid + sn-Glycero-3-phosphoethanolamine (R03417, EC 3.1.1.5). Catalysed by lysophospholipase II: lypla2; phospholipase B1, membrane-associated: 111838841, plb1, 111850674; lysophospholipid hydrolase: pnpla6, 111853985, pnpla7b.
Phosphatidylethanolamine => Phosphatidylserine. Phosphatidylethanolamine + L-Serine <=> Phosphatidylserine + Ethanolamine (R07376, EC 2.7.8.29). Catalysed by phosphatidylserine synthase 2: ptdss2 (111859468).
CDP-diacylglycerol => Phosphatidylglycerophosphate. CDP-diacylglycerol + sn-Glycerol 3-phosphate <=> CMP + Phosphatidylglycerophosphate (R01801, EC 2.7.8.5). Catalysed by CDP-diacylglycerol---glycerol-3-phosphate 3-phosphatidyltransferase: pgs1 (111848390).
CDP-diacylglycerol + Phosphatidylglycerol => Cardiolipin. Phosphatidylglycerol + CDP-diacylglycerol <=> Cardiolipin + CMP (R02030, EC 2.7.8.41). Catalysed by cardiolipin synthase (CMP-forming): crls1 (111857954).
Monolysocardiolipin => Cardiolipin. Acyl-CoA + Monolysocardiolipin <=> CoA + Cardiolipin (R09037, EC 2.3.1.-). Catalysed by monolysocardiolipin acyltransferase: tafazzin (111857062); lysocardiolipin and lysophospholipid acyltransferase: lclat1.
CDP-diacylglycerol => 1-Phosphatidyl-D-myo-inositol. CDP-diacylglycerol + myo-Inositol <=> CMP + 1-Phosphatidyl-D-myo-inositol (R01802, EC 2.7.8.11). Catalysed by CDP-diacylglycerol--inositol 3-phosphatidyltransferase: cdipt (111833743).
1-Acylglycerophosphoinositol => 1-Phosphatidyl-D-myo-inositol. Acyl-CoA + 1-Acylglycerophosphoinositol <=> CoA + 1-Phosphatidyl-D-myo-inositol (R09034, EC 2.3.1.-). Catalysed by lysocardiolipin and lysophospholipid acyltransferase: lclat1; lysophospholipid acyltransferase 7: mboat7 (111853351); lysophosphatidic acid acyltransferase / lysophosphatidylinositol acyltransferase: agpat3, agpat4.
1-Acyl-sn-glycero-3-phosphoserine => Phosphatidylserine. Acyl-CoA + 1-Acyl-sn-glycero-3-phosphoserine <=> CoA + Phosphatidylserine (R09035, EC 2.3.1.-). Catalysed by lysophospholipid acyltransferase: lpcat4; lysophospholipid acyltransferase 5: lpcat3; lysophospholipid acyltransferase 1/2: mboat1, mboat2b, mboat2a.
1-Acyl-sn-glycero-3-phosphoglycerol => Phosphatidylglycerol. Acyl-CoA + 1-Acyl-sn-glycero-3-phosphoglycerol <=> CoA + Phosphatidylglycerol (R09036, EC 2.3.1.-). Catalysed by lysophosphatidylcholine acyltransferase / lyso-PAF acetyltransferase: lpcat2, lpcat1; lysophospholipid acyltransferase: lpcat4; lysocardiolipin and lysophospholipid acyltransferase: lclat1; lysophosphatidylglycerol acyltransferase 1: lpgat1 (111858020).

This pathway is Glycerophospholipid metabolism - Paramormyrops kingsleyae.
KEGG pathway pki00564
Class: Metabolism > Lipid metabolism

Modules complete in this genome
Phosphatidylcholine (PC) biosynthesis, choline => PC (M00090)
Phosphatidylcholine (PC) biosynthesis, PE => PC (M00091)
Phosphatidylethanolamine (PE) biosynthesis, ethanolamine => PE (M00092)
